Pathway: Cornified envelope formation - Chrysoperla carnea
KEGG pathway ccrn04382
Organism: Chrysoperla carnea (Eukaryotes > Animals > Insects > other Insecta)
Genes are placed on KEGG's reference pathway by orthology. The organism may not use every step.
Class: Organismal Systems > Development and regeneration

Genes:
- lace (123296545): serine palmitoyltransferase 2 [K00654; EC 2.3.1.50]
- Spt-I (123302250): serine palmitoyltransferase 1 [K00654; EC 2.3.1.50]
- GlcT (123302168): ceramide glucosyltransferase [K00720; EC 2.4.1.80]
- 123298549: lysosomal acid glucosylceramidase-like [K01201; EC 3.2.1.45]
- 123298921: lysosomal acid glucosylceramidase-like [K01201; EC 3.2.1.45]
- 123300793: lysosomal acid glucosylceramidase-like [K01201; EC 3.2.1.45]
- 123292827: furin-like protease 1 [K01349; EC 3.4.21.75]
- 123298680: furin-like protease 2 [K01349; EC 3.4.21.75]
- 123299752: bleomycin hydrolase [K01372; EC 3.4.22.40]
- 123292256: histidine ammonia-lyase-like [K01745; EC 4.3.1.3]
- Pp2A-29B (123295131): serine\/threonine-protein phosphatase 2A 65 kDa regulatory subunit A alpha isoform isoform X1 [K03456]
- tws (123298495): protein phosphatase PP2A 55 kDa regulatory subunit isoform X1 [K04354]
- mts (123300899): serine/threonine-protein phosphatase 2A catalytic subunit alpha isoform [K04382; EC 3.1.3.16]
- Kdsr (123298091): 3-ketodihydrosphingosine reductase [K04708; EC 1.1.1.102]
- 123293209: hemocyte protein-glutamine gamma-glutamyltransferase-like [K05619; EC 2.3.2.13]
- 123302856: hemocyte protein-glutamine gamma-glutamyltransferase-like isoform X1 [K05619; EC 2.3.2.13]
- 123305284: annulin isoform X1 [K05619; EC 2.3.2.13]
- pyd (123301657): tight junction protein 1 [K05701]
- LanA (123296574): laminin, alpha 3/5 [K06240]
- 123296421: prostasin [K08664; EC 3.4.21.-]
- Fatp3 (123291041): long-chain fatty acid transport protein 4 [K08745; EC 6.2.1.-]
- 123292128: elongation of very long chain fatty acids protein 4-like [K10249; EC 2.3.1.199]
- 123299339: elongation of very long chain fatty acids protein 4-like isoform X1 [K10249; EC 2.3.1.199]
- shot (123299653): dystonin [K10382]
- 123290894: serine\/threonine-protein phosphatase 2A regulatory subunit B'' subunit gamma-like [K11583]
- 123300788: uncharacterized protein LOC123300788 isoform X1 [K11583]
- 123291374: serine\/threonine-protein phosphatase 2A 56 kDa regulatory subunit epsilon isoform-like [K11584]
- 123291376: serine\/threonine-protein phosphatase 2A 56 kDa regulatory subunit gamma isoform-like isoform X1 [K11584]
- wdb (123292337): serine\/threonine-protein phosphatase 2A 56 kDa regulatory subunit alpha isoform isoform X1 [K11584]
- 123297897: non-lysosomal glucosylceramidase isoform X1 [K17108; EC 3.2.1.45]
- Liprin-gamma (123298189): kazrin [K28344]
